Pathway: Homologous recombination - Pelecanus crispus (Dalmatian pelican)
KEGG pathway pcri03440
Organism: Pelecanus crispus (Dalmatian pelican) (Eukaryotes > Animals > Birds > other Neoaves)
Genes are placed on KEGG's reference pathway by orthology. The organism may not use every step.
Class: Genetic Information Processing > Replication and repair

[Interactions and regulation (reference wiring, genes placed by orthology)]
* RAD50 binds MRE11 and RBBP8.
* RAD50 is linked to NBN (relation type not given).
* RBBP8 binds MRE11.
* BRCA1 binds BRIP1, BARD1, RBBP8, PALB2 and ABRAXAS1.
* BRCA1 is linked to BRCA2 and SEM1 (relation type not given).
* BRIP1 binds TOPBP1.
* BRCA2 binds SEM1.
* PALB2 binds BRCA2.
* SYCP3 inhibits BRCA2.

[Genes]
* SSBP1 (104038661): single-stranded DNA-binding protein, mitochondrial [K03111]
* RAD50 (104038999): DNA repair protein RAD50 [K10866; EC 3.6.-.-]
* MRE11 (104024685): double-strand break repair protein MRE11A [K10865]
* NBN (104037952): nibrin [K10867]
* BRCA1 (104037885): breast cancer type 1 susceptibility protein [K10605; EC 2.3.2.27]
* BARD1 (104029236): BRCA1-associated RING domain protein 1 [K10683]
* RBBP8 (104037830): DNA endonuclease RBBP8 [K20773; EC 3.1.-.-]
* BRIP1 (104028195): Fanconi anemia group J protein [K15362; EC 5.6.2.3]
* TOPBP1 (104032926): DNA topoisomerase 2-binding protein 1 [K10728]
* ABRAXAS1 (104029248): BRCA1-A complex subunit Abraxas [K20774]
* UIMC1 (104036341): BRCA1-A complex subunit RAP80 [K20775]
* BABAM2 (104031256): BRCA1-A complex subunit BRE [K12173]
* PALB2 (104036320): partner and localizer of BRCA2 [K10897]
* BRCA2 (104032718): breast cancer type 2 susceptibility protein [K08775]
* SEM1 (104025155): 26S proteasome complex subunit DSS1 [K10881]
* SYCP3 (104030930): synaptonemal complex protein 3 [K19528]
* RPA1 (104031763): replication protein A 70 kDa DNA-binding subunit isoform X1 [K07466]
* RPA2 (104025238): replication protein A 32 kDa subunit [K10739]
* RPA3 (104035906): replication protein A 14 kDa subunit [K10740]
* RAD51 (104032086): DNA repair protein RAD51 homolog 1 isoform X1 [K04482]
* RAD52 (104023710): DNA repair protein RAD52 homolog [K10873]
* RAD51B (104033545): DNA repair protein RAD51 homolog 2 [K10869]
* RAD51C (104028947): DNA repair protein RAD51 homolog 3 [K10870]
* RAD51D (104024654): DNA repair protein RAD51 homolog 4 [K10871]
* XRCC2 (104030925): DNA repair protein XRCC2 [K10879]
* XRCC3 (104024368): DNA repair protein XRCC3 [K10880]
* RAD54B (104035540): DNA repair and recombination protein RAD54B [K10877; EC 5.6.2.-]
* POLD3 (104036386): LOW QUALITY PROTEIN: DNA polymerase delta subunit 3 [K03504]
* BLM (104032542): Bloom syndrome protein [K10901; EC 5.6.2.4]
* TOP3B (104035437): DNA topoisomerase 3-beta-1 [K03165; EC 5.6.2.1]
* TOP3A (104036161): DNA topoisomerase 3-alpha [K03165; EC 5.6.2.1]
* EME1 (104024953): crossover junction endonuclease EME1-like [K10882; EC 3.1.22.-]
